PlantSEED subsystem: Starch biosynthesis

Organism: Citrus clementina. PlantSEED functional roles with their genes and reactions; genes were assigned by protein similarity to curated Arabidopsis enzymes.

Glucose-1-phosphate adenylyltransferase (EC 2.7.7.27)
  genes: Ciclev10028195m, Ciclev10023789m, Ciclev10000842m, Ciclev10023395m, Ciclev10014741m, Ciclev10004731m
  ATP + H+ + Glucose-1-phosphate <=> PPi + ADPglucose
Starch synthase, ADP-glucose transglucosylase (EC 2.4.1.21)
  genes: Ciclev10019612m, Ciclev10011124m, Ciclev10014319m, Ciclev10007868m, Ciclev10014107m, Ciclev10019346m, Ciclev10019349m
  ADP => ADPglucose
Phosphoglucomutase (EC 5.4.2.2)
  genes: Ciclev10014721m, Ciclev10004539m
  Glucose-1-phosphate <=> alpha-D-Glucose 6-phosphate
Glucose-6-phosphate isomerase (EC 5.3.1.9)
  genes: Ciclev10000603m, Ciclev10000722m
  beta-D-Glucose 6-phosphate <=> D-fructose-6-phosphate
  alpha-D-Glucose 6-phosphate <=> beta-D-Fructose 6-phosphate
1,4-alpha-glucan (starch) branching enzyme, GH-13-type (EC 2.4.1.18)
  genes: Ciclev10007401m, Ciclev10000256m, Ciclev10011063m
  1-4-alpha-D-Glucan <=> Starch

Class: Carbohydrates

MetaCyc pathways covered: starch biosynthesis